Tyrosine metabolism - Lysinibacillus louembei
KEGG pathway llb00350
Organism: Lysinibacillus louembei (Prokaryotes > Bacteria > Bacilli > Lysinibacillus)
Derived from the reference map by orthology, which does not show that the pathway is active here.
Class: Metabolism > Amino acid metabolism

## Reactions
  L-Tyrosine <=> 3-(4-Hydroxyphenyl)pyruvate. L-Tyrosine + 2-Oxoglutarate <=> 3-(4-Hydroxyphenyl)pyruvate + L-Glutamate (R00734, EC 2.6.1.1, 2.6.1.9). Catalysed by aspartate aminotransferase: R6U77_13345; histidinol-phosphate aminotransferase: hisC (R6U77_17770).
  4-Hydroxyphenylacetate => 3,4-Dihydroxyphenylacetate. 4-Hydroxyphenylacetate + Oxygen + NADH + H+ <=> 3,4-Dihydroxyphenylacetate + NAD+ + H2O (R02698, EC 1.14.14.9). Catalysed by 4-hydroxyphenylacetate 3-monooxygenase: hpaB (R6U77_07500).
  Succinate semialdehyde => Succinate. Succinate semialdehyde + NAD+ + H2O <=> Succinate + NADH + H+ (R00713, EC 1.2.1.16). Catalysed by succinate-semialdehyde dehydrogenase / glutarate-semialdehyde dehydrogenase: R6U77_03750.
  Succinate semialdehyde => Succinate. Succinate semialdehyde + NADP+ + H2O <=> Succinate + NADPH + H+ (R00714, EC 1.2.1.16, 1.2.1.79). Catalysed by succinate-semialdehyde dehydrogenase / glutarate-semialdehyde dehydrogenase: R6U77_03750.
  3-Hydroxyphenylacetate => 3,4-Dihydroxyphenylacetate. 3-Hydroxyphenylacetate + Oxygen + NADH + H+ <=> 3,4-Dihydroxyphenylacetate + NAD+ + H2O (R03299, EC 1.14.14.9). Catalysed by 4-hydroxyphenylacetate 3-monooxygenase: hpaB.
